UDP-N-acetyl-alpha-D-glucosamine biosynthesis in Caenorhabditis elegans

Class: Nucleotide-sugar biosynthesis. Proteins placed by automatic annotation (unreviewed entries).

Sub-pathway: N-acetyl-alpha-D-glucosamine 1-phosphate from alpha-D-glucosamine 6-phosphate (route I)
Step 1 of 2: glucosamine-phosphate N-acetyltransferase (EC 2.3.1.4). Genes: gna-2 (CELE_T23G11.2, G5EC27)
  D-glucosamine 6-phosphate + acetyl-CoA = N-acetyl-D-glucosamine 6-phosphate + CoA + H(+) [RHEA:10292]
Step 2 of 2: phosphoacetylglucosamine mutase (EC 5.4.2.3). Genes: pgm-3 (CELE_F21D5.1, Q19680)
  N-acetyl-alpha-D-glucosamine 1-phosphate = N-acetyl-D-glucosamine 6-phosphate [RHEA:23804]

Sub-pathway: alpha-D-glucosamine 6-phosphate from D-fructose 6-phosphate
Step 1 of 1: glutamine--fructose-6-phosphate transaminase (isomerizing) (EC 2.6.1.16). Genes: gfat-1 (CELE_F07A11.2, Q19130)
  D-fructose 6-phosphate + L-glutamine = D-glucosamine 6-phosphate + L-glutamate [RHEA:13237]

Not placed at a step:
Other members. Genes: Q6SLH7, jmjd-5 (C06H2.3, A0A2I2LDX7)
